Organism: Histidinibacterium aquaticum. Proteins placed by automatic annotation (unreviewed entries).

Sub-pathway: L-tryptophan from chorismate
Step 1 of 5: anthranilate synthase (EC 4.1.3.27). Genes: trpE (F3S47_07700, A0A5J5GLF9)
  chorismate + L-glutamine = anthranilate + pyruvate + L-glutamate + H(+) [RHEA:21732]
Step 2 of 5: anthranilate phosphoribosyltransferase (EC 2.4.2.18). Genes: trpD (F3S47_07685, A0A5J5GLA0)
  N-(5-phospho-beta-D-ribosyl)anthranilate + diphosphate = 5-phospho-alpha-D-ribose 1-diphosphate + anthranilate [RHEA:11768]
Step 3 of 5: phosphoribosylanthranilate isomerase (EC 5.3.1.24). Genes: trpF (F3S47_17915, A0A5J5GBA0)
  N-(5-phospho-beta-D-ribosyl)anthranilate = 1-(2-carboxyphenylamino)-1-deoxy-D-ribulose 5-phosphate [RHEA:21540]
Step 4 of 5: indole-3-glycerol-phosphate synthase (EC 4.1.1.48). Genes: trpC (F3S47_07675, A0A5J5GNK9)
  1-(2-carboxyphenylamino)-1-deoxy-D-ribulose 5-phosphate + H(+) = (1S,2R)-1-C-(indol-3-yl)glycerol 3-phosphate + CO2 + H2O [RHEA:23476]
Step 5 of 5: tryptophan synthase (EC 4.2.1.20). Genes: trpB (F3S47_17900, A0A5J5GB12), trpA (F3S47_11690, A0A5J5GKT1)
  (1S,2R)-1-C-(indol-3-yl)glycerol 3-phosphate + L-serine = D-glyceraldehyde 3-phosphate + L-tryptophan + H2O [RHEA:10532]

Pathway: L-tryptophan biosynthesis (amino-acid biosynthesis) in Histidinibacterium aquaticum.
